MapMan bin: External stimuli response > pathogen > effector-triggered immunity (ETI) network > RIN4-RPM1 immune signalling > RIN4-regulatory factor (GCN4)
Species: Eragrostis curvula
Database: MapMan bin assignment (PLAZA 5.0)
Identifier: 26.9.2.2.4
Parent bin: External stimuli response > pathogen > effector-triggered immunity (ETI) network > RIN4-RPM1 immune signalling

Genes assigned to this bin (2):
- EJB05_30390
- EJB05_32005
